Organism: Pseudidiomarina marina. Proteins placed by automatic annotation (unreviewed entries).

Sub-pathway: GMP from guanine
Step 1 of 1: hypoxanthine phosphoribosyltransferase (EC 2.4.2.8); xanthine phosphoribosyltransferase (EC 2.4.2.22). Genes: gpt (CWI76_03630, A0A432YK60)
  GMP + diphosphate = guanine + 5-phospho-alpha-D-ribose 1-diphosphate [RHEA:25424]
  IMP + diphosphate = hypoxanthine + 5-phospho-alpha-D-ribose 1-diphosphate [RHEA:17973]
  XMP + diphosphate = xanthine + 5-phospho-alpha-D-ribose 1-diphosphate [RHEA:10800]

Pathway: GMP biosynthesis via salvage pathway (purine metabolism) in Pseudidiomarina marina.
